Prephenate biosynthesis in Brenneria goodwinii

Class: Metabolic intermediate biosynthesis. Proteins placed by automatic annotation (unreviewed entries).

Sub-pathway: prephenate from chorismate
Step 1 of 1: chorismate mutase (EC 5.4.99.5); prephenate dehydrogenase (EC 1.3.1.12). Genes: BN1221_02760 (A0A0G4JWJ4)
  chorismate = prephenate [RHEA:13897]
  prephenate + NAD(+) = 3-(4-hydroxyphenyl)pyruvate + CO2 + NADH [RHEA:13869]
Step 1 of 1: chorismate mutase (EC 5.4.99.5); prephenate dehydratase (EC 4.2.1.51). Genes: BN1221_02761c (A0A0G4JWJ7)
  chorismate = prephenate [RHEA:13897]
  prephenate + H(+) = 3-phenylpyruvate + CO2 + H2O [RHEA:21648]

Not placed at a step:
Other members. Genes: BN1221_01020 (A0A0G4JRR1)
